Isopentenyl diphosphate biosynthesis via DXP pathway in Streptomyces odorifer

Class: Isoprenoid biosynthesis. Proteins placed by automatic annotation (unreviewed entries).

Sub-pathway: isopentenyl diphosphate from 1-deoxy-D-xylulose 5-phosphate
Step 1 of 6: 1-deoxy-D-xylulose-5-phosphate reductoisomerase (EC 1.1.1.267). Genes: dxr (G6W59_16135, A0A7Y6CAA3)
  2-C-methyl-D-erythritol 4-phosphate + NADP(+) = 1-deoxy-D-xylulose 5-phosphate + NADPH + H(+) [RHEA:13717]
Step 2 of 6: 2-C-methyl-D-erythritol 4-phosphate cytidylyltransferase (EC 2.7.7.60). Genes: ispD (G6W59_21970, A0A7Y6F1A6)
  2-C-methyl-D-erythritol 4-phosphate + CTP + H(+) = 4-CDP-2-C-methyl-D-erythritol + diphosphate [RHEA:13429]
Step 3 of 6: 4-(cytidine 5'-diphospho)-2-C-methyl-D-erythritol kinase (EC 2.7.1.148). Genes: ispE (G6W59_06260, A0A7Y6C6I0)
  4-CDP-2-C-methyl-D-erythritol + ATP = 4-CDP-2-C-methyl-D-erythritol 2-phosphate + ADP + H(+) [RHEA:18437]
Step 4 of 6: 2-C-methyl-D-erythritol 2,4-cyclodiphosphate synthase (EC 4.6.1.12). Genes: ispF (G6W59_21965, A0A7Y6CC84)
  4-CDP-2-C-methyl-D-erythritol 2-phosphate = 2-C-methyl-D-erythritol 2,4-cyclic diphosphate + CMP [RHEA:23864]
Step 5 of 6: (E)-4-hydroxy-3-methylbut-2-enyl-diphosphate synthase (flavodoxin) (EC 1.17.7.3). Genes: ispG (G6W59_16145, A0A7Y6CAN5)
  (2E)-4-hydroxy-3-methylbut-2-enyl diphosphate + oxidized [flavodoxin] + H2O + 2 H(+) = 2-C-methyl-D-erythritol 2,4-cyclic diphosphate + reduced [flavodoxin] [RHEA:43604]
Step 6 of 6: 4-hydroxy-3-methylbut-2-enyl diphosphate reductase (EC 1.17.7.4). Genes: ispH (G6W59_05020, A0A7Y6C642)
  isopentenyl diphosphate + 2 oxidized [2Fe-2S]-[ferredoxin] + H2O = (2E)-4-hydroxy-3-methylbut-2-enyl diphosphate + 2 reduced [2Fe-2S]-[ferredoxin] + 2 H(+) [RHEA:24488]
  dimethylallyl diphosphate + 2 oxidized [2Fe-2S]-[ferredoxin] + H2O = (2E)-4-hydroxy-3-methylbut-2-enyl diphosphate + 2 reduced [2Fe-2S]-[ferredoxin] + 2 H(+) [RHEA:24825]
